IMP biosynthesis via salvage pathway in Candidatus Thermokryptus mobilis

Class: Purine metabolism. Proteins placed by automatic annotation (unreviewed entries).

Sub-pathway: IMP from hypoxanthine
Step 1 of 1: hypoxanthine phosphoribosyltransferase (EC 2.4.2.8). Genes: JGI1_00756 (A0A0S4MWU1)
  IMP + diphosphate = hypoxanthine + 5-phospho-alpha-D-ribose 1-diphosphate [RHEA:17973]
  GMP + diphosphate = guanine + 5-phospho-alpha-D-ribose 1-diphosphate [RHEA:25424]
